MapMan bin: lipid metabolism > lipid degradation > lipases > triacylglycerol lipase
Species: Physcomitrium patens
Database: MapMan bin assignment (MapMan 3, cosmoss V1.6)
Identifier: 11.9.2.1
Parent bin: lipid metabolism > lipid degradation > lipases

Genes assigned to this bin (35):
- Pp1s20_347V6.1
- Pp1s212_74V6.1
- Pp1s218_75V6.1
- Pp1s195_86V6.1
- Pp1s112_145V6.1
- Pp1s169_72V6.1
- Pp1s35_76V6.1
- Pp1s341_16V6.1
- Pp1s1_684V6.1
- Pp1s28_31V6.1
- Pp1s541_7V6.1
- Pp1s1_670V6.1
- Pp1s266_18V6.1
- Pp1s294_49V6.1
- Pp1s23_172V6.1
- Pp1s169_72V6.2
- Pp1s88_220V6.1
- Pp1s29_39V6.1
- Pp1s56_261V6.1
- Pp1s19_60V6.1
- Pp1s10_185V6.1
- Pp1s226_43V6.1
- Pp1s9_430V6.1
- Pp1s236_27V6.1
- Pp1s39_411V6.1
- Pp1s212_74V6.2
- Pp1s201_85V6.1
- Pp1s22_23V6.1
- Pp1s128_158V6.1
- Pp1s1_685V6.1
- Pp1s13_266V6.1
- Pp1s185_55V6.1
- Pp1s218_75V6.2
- Pp1s541_1V6.1
- Pp1s102_88V6.1
